CDP-diacylglycerol biosynthesis in Lachnospira eligens ATCC 27750

Class: Phospholipid metabolism. Proteins placed by automatic annotation (unreviewed entries).

Sub-pathway: CDP-diacylglycerol from sn-glycerol 3-phosphate
Step 3 of 3: phosphatidate cytidylyltransferase (EC 2.7.7.41). Genes: EUBELI_00851 (C4Z5K0)
  a 1,2-diacyl-sn-glycero-3-phosphate + CTP + H(+) = a CDP-1,2-diacyl-sn-glycerol + diphosphate [RHEA:16229]
